One subsystem of AGORA2 Olsenella profusa F019501, a genome-scale metabolic model of Olsenella profusa F019501, version 2.01: 10 reactions and 10 genes.
Reactions are grouped by the subsystem they have in other AGORA2 strains.

1. acyl-carrier protein synthase, EC 2.7.8.7
   apoprotein + CoA -> acyl carrier protein + H+ + adenosine 3,5-bismonophosphate(4-)  (cytoplasm)
   Genes: g.207382.CDS.2198 or g.207382.CDS.1777

2. Pantothenate Kinase, EC 2.7.1.33
   ATP + (R)-Pantothenate -> D-4-Phosphopantothenate + ADP + H+  (cytoplasm)
   Genes: g.207382.CDS.333 or g.207382.CDS.988

3. Phosphopantothenate-Cysteine Ligase, EC 6.3.2.-, 6.3.2.5
   D-4-Phosphopantothenate + ATP + L-cysteine -> N-((R)-4-Phosphopantothenoyl)-L-cysteine + AMP + H+ + Diphosphate  (cytoplasm)
   Genes: g.207382.CDS.45

4. Phosphopantothenoylcysteine Decarboxylase, EC 4.1.1.36
   N-((R)-4-Phosphopantothenoyl)-L-cysteine + H+ -> CO2 + Pantetheine 4-phosphate  (cytoplasm)
   Genes: (g.207382.CDS.45 and g.207382.CDS.45) or g.207382.CDS.374

5. Phosphopantetheine Adenylyltransferase (Ec 2.7.7.3)
   ATP + H+ + Pantetheine 4-phosphate -> Dephospho-CoA + Diphosphate  (cytoplasm)
   Genes: g.207382.CDS.332

6. Dephospho Coenzyme A Kinase, EC 2.7.1.24
   ATP + Dephospho-CoA -> ADP + CoA + H+  (cytoplasm)
   Genes: g.207382.CDS.1778

7. (R)-4-Phosphopantothenate:L-Cysteine Ligase Ec:6.3.2.5
   D-4-Phosphopantothenate + CTP + L-cysteine -> N-((R)-4-Phosphopantothenoyl)-L-cysteine + CMP + H+ + Diphosphate  (cytoplasm)
   Genes: g.207382.CDS.45

8. 2 dehydropantoate formaldehyde lyase 3 methyl 2 oxobutanoate forming
   2-Dehydropantoate <-> 3-methyl-2-oxobutanoate + formaldehyde  (cytoplasm)
   Genes: g.207382.CDS.331

9. 3-methyl-2-oxobutanoate hydroxymethyltransferase, EC 2.1.2.11
   3-methyl-2-oxobutanoate + H2O + 5,10-Methylenetetrahydrofolate -> 2-Dehydropantoate + 5,6,7,8-Tetrahydrofolate  (cytoplasm)
   Genes: g.207382.CDS.331

10. 2 dehydropantoate 2 reductase, EC 1.1.1.169
   2-Dehydropantoate + H+ + NADPH <-> NADP+ + (R)-Pantoate  (cytoplasm)
   Genes: g.207382.CDS.711

Genes: g.207382.CDS.331, g.207382.CDS.2198, g.207382.CDS.1777, g.207382.CDS.1778, g.207382.CDS.711, g.207382.CDS.333, g.207382.CDS.988, g.207382.CDS.45, g.207382.CDS.374, g.207382.CDS.332

Subsystem: CoA synthesis